Methylglyoxal Metabolism in Microvirga vignae BR3299
Subsystem of EMBL GEMs Microvirga vignae BR3299, a genome-scale metabolic model of Microvirga vignae BR3299. It holds 4 reactions and 11 genes.
The model file names no subsystems; reactions are grouped by the subsystem or pathway that their identifiers have in BiGG, VMH, KEGG or MetaCyc, so a group may be only a fragment of its pathway.

1. Methylglyoxal synthase, EC 4.2.3.3
   Dihydroxyacetone phosphate => Methylglyoxal + Phosphate  (cytosol)
   Genes: WP_047187303.1 or WP_047187718.1 (can also be spontaneous)

2. Aldose reductase (methylglyoxal), EC 1.1.1.-
   H+ + Methylglyoxal + Nicotinamide adenine dinucleotide phosphate - reduced => Acetol + Nicotinamide adenine dinucleotide phosphate  (cytosol)
   Genes: WP_047190406.1 or WP_047190665.1 or WP_047190717.1 or WP_047191396.1 or WP_084731251.1

3. Lactoylglutathione lyase, EC 4.4.1.5
   Reduced glutathione + Methylglyoxal => (R)-S-Lactoylglutathione  (cytosol)
   Genes: WP_047191391.1 or WP_047191865.1 or WP_047192691.1

4. Hydroxyacylglutathione hydrolase, EC 3.1.2.6
   H2O + (R)-S-Lactoylglutathione => Reduced glutathione + H+ + D-Lactate  (cytosol)
   Genes: WP_047191513.1